Protoporphyrin-IX biosynthesis in Mycobacterium shigaense

Class: Porphyrin-containing compound metabolism. Proteins placed by automatic annotation (unreviewed entries).

Sub-pathway: 5-aminolevulinate from L-glutamyl-tRNA(Glu)
Step 1 of 2: glutamyl-tRNA reductase (EC 1.2.1.70). Genes: hemA (MSG_00729, A0A1Z4ED74)
  (S)-4-amino-5-oxopentanoate + tRNA(Glu) + NADP(+) = L-glutamyl-tRNA(Glu) + NADPH + H(+) [RHEA:12344]
Step 2 of 2: glutamate-1-semialdehyde 2,1-aminomutase (EC 5.4.3.8). Genes: hemL_1 (MSG_00747, A0A1Z4ED81)
  (S)-4-amino-5-oxopentanoate = 5-aminolevulinate [RHEA:14265]

Sub-pathway: coproporphyrinogen-III from 5-aminolevulinate
Step 1 of 4: porphobilinogen synthase (EC 4.2.1.24). Genes: hemB (MSG_00732, A0A1Z4ED55)
  2 5-aminolevulinate = porphobilinogen + 2 H2O + H(+) [RHEA:24064]
Step 4 of 4: uroporphyrinogen decarboxylase (EC 4.1.1.37). Genes: hemE (MSG_01850, A0A1Z4EGB5)
  uroporphyrinogen III + 4 H(+) = coproporphyrinogen III + 4 CO2 [RHEA:19865]
